Glyoxylate and dicarboxylate metabolism in Streptomyces coelicolor A3 2
Subsystem of EMBL GEMs Streptomyces coelicolor A3 2, a genome-scale metabolic model of Streptomyces coelicolor A3 2. It holds 3 reactions and 5 genes.
The model file names no subsystems; reactions are grouped by the subsystem or pathway that their identifiers have in BiGG, VMH, KEGG or MetaCyc, so a group may be only a fragment of its pathway.

- Glycolate + O2 => Glyoxylate + Hydrogen peroxide in the cytosol. Glycolate oxidase (EC 1.1.3.15), encoded by NP_627151.1.
- Glyoxylate + H2O + Nicotinamide adenine dinucleotide => 2 H+ + Nicotinamide adenine dinucleotide - reduced + Oxalate in the cytosol. Glyoxylate oxidase, encoded by NP_625464.1 or NP_627626.1 or NP_629066.1.
- Glycine + H2O + O2 => Glyoxylate + Hydrogen peroxide + Ammonium in the cytosol. Glycine oxidase (EC 1.4.3.19, 1.4.3.3), encoded by NP_630387.1.